IMP biosynthesis via de novo pathway in Enterococcus ratti

Class: Purine metabolism. Proteins placed by automatic annotation (unreviewed entries).

Sub-pathway: 5-amino-1-(5-phospho-D-ribosyl)imidazole from N(2)-formyl-N(1)-(5-phospho-D-ribosyl)glycinamide
Step 1 of 2: phosphoribosylformylglycinamidine synthase (EC 6.3.5.3). Genes: purS (RV14_GL000838, A0A1L8WEF0), purL (RV14_GL000836, A0A1L8WEG8)
  N(2)-formyl-N(1)-(5-phospho-beta-D-ribosyl)glycinamide + L-glutamine + ATP + H2O = 2-formamido-N(1)-(5-O-phospho-beta-D-ribosyl)acetamidine + L-glutamate + ADP + phosphate + H(+) [RHEA:17129]
Step 1 of 2: phosphoribosylformylglycinamidine synthase (EC 6.3.5.3); glutaminase (EC 3.5.1.2). Genes: purQ (RV14_GL000837, A0A1L8WEG5)
  N(2)-formyl-N(1)-(5-phospho-beta-D-ribosyl)glycinamide + L-glutamine + ATP + H2O = 2-formamido-N(1)-(5-O-phospho-beta-D-ribosyl)acetamidine + L-glutamate + ADP + phosphate + H(+) [RHEA:17129]
  L-glutamine + H2O = L-glutamate + NH4(+) [RHEA:15889]
Step 2 of 2: phosphoribosylformylglycinamidine cyclo-ligase (EC 6.3.3.1). Genes: purM (RV14_GL000834, A0A1L8WEE3)
  2-formamido-N(1)-(5-O-phospho-beta-D-ribosyl)acetamidine + ATP = 5-amino-1-(5-phospho-beta-D-ribosyl)imidazole + ADP + phosphate + H(+) [RHEA:23032]

Sub-pathway: 5-amino-1-(5-phospho-D-ribosyl)imidazole-4-carboxylate from 5-amino-1-(5-phospho-D-ribosyl)imidazole (N5-CAIR route)
Step 1 of 2: 5-(carboxyamino)imidazole ribonucleotide synthase (EC 6.3.4.18). Genes: purK (RV14_GL000844, A0A1L8WEF2)
  5-amino-1-(5-phospho-beta-D-ribosyl)imidazole + hydrogencarbonate + ATP = 5-carboxyamino-1-(5-phospho-D-ribosyl)imidazole + ADP + phosphate + 2 H(+) [RHEA:19317]
Step 2 of 2: 5-(carboxyamino)imidazole ribonucleotide mutase (EC 5.4.99.18). Genes: purE (RV14_GL000845, A0A1L8WFE2)
  5-carboxyamino-1-(5-phospho-D-ribosyl)imidazole + H(+) = 5-amino-1-(5-phospho-D-ribosyl)imidazole-4-carboxylate [RHEA:13193]

Sub-pathway: 5-amino-1-(5-phospho-D-ribosyl)imidazole-4-carboxamide from 5-amino-1-(5-phospho-D-ribosyl)imidazole-4-carboxylate
Step 1 of 2: phosphoribosylaminoimidazolesuccinocarboxamide synthase (EC 6.3.2.6). Genes: purC (RV14_GL000839, A0A1L8WEH6)
  5-amino-1-(5-phospho-D-ribosyl)imidazole-4-carboxylate + L-aspartate + ATP = (2S)-2-[5-amino-1-(5-phospho-beta-D-ribosyl)imidazole-4-carboxamido]succinate + ADP + phosphate + 2 H(+) [RHEA:22628]
Step 2 of 2: adenylosuccinate lyase (EC 4.3.2.2). Genes: RV14_GL000843 (A0A1L8WEI7)
  N(6)-(1,2-dicarboxyethyl)-AMP = fumarate + AMP [RHEA:16853]
  (2S)-2-[5-amino-1-(5-phospho-beta-D-ribosyl)imidazole-4-carboxamido]succinate = 5-amino-1-(5-phospho-beta-D-ribosyl)imidazole-4-carboxamide + fumarate [RHEA:23920]

Sub-pathway: IMP from 5-formamido-1-(5-phospho-D-ribosyl)imidazole-4-carboxamide
Step 1 of 1: IMP cyclohydrolase (EC 3.5.4.10); phosphoribosylaminoimidazolecarboxamide formyltransferase (EC 2.1.2.3). Genes: purH (RV14_GL000832, A0A1L8WEG4)
  IMP + H2O = 5-formamido-1-(5-phospho-D-ribosyl)imidazole-4-carboxamide [RHEA:18445]
  (6R)-10-formyltetrahydrofolate + 5-amino-1-(5-phospho-beta-D-ribosyl)imidazole-4-carboxamide = 5-formamido-1-(5-phospho-D-ribosyl)imidazole-4-carboxamide + (6S)-5,6,7,8-tetrahydrofolate [RHEA:22192]

Sub-pathway: N(1)-(5-phospho-D-ribosyl)glycinamide from 5-phospho-alpha-D-ribose 1-diphosphate
Step 1 of 2: amidophosphoribosyltransferase (EC 2.4.2.14). Genes: purF (RV14_GL000835, A0A1L8WFD1)
  5-phospho-beta-D-ribosylamine + L-glutamate + diphosphate = 5-phospho-alpha-D-ribose 1-diphosphate + L-glutamine + H2O [RHEA:14905]
Step 2 of 2: phosphoribosylamine--glycine ligase (EC 6.3.4.13). Genes: purD (RV14_GL000831, A0A1L8WED7)
  5-phospho-beta-D-ribosylamine + glycine + ATP = N(1)-(5-phospho-beta-D-ribosyl)glycinamide + ADP + phosphate + H(+) [RHEA:17453]
